5-phospho-alpha-D-ribose 1-diphosphate biosynthesis in Amazona collaria

Class: Metabolic intermediate biosynthesis. Proteins placed by automatic annotation (unreviewed entries).

Sub-pathway: 5-phospho-alpha-D-ribose 1-diphosphate from D-ribose 5-phosphate (route I)
Step 1 of 1: ribose-phosphate diphosphokinase (EC 2.7.6.1). Genes: ENSACOG00000009875.1 (A0A8B9FSN3)
  D-ribose 5-phosphate + ATP = 5-phospho-alpha-D-ribose 1-diphosphate + AMP + H(+) [RHEA:15609]

Not placed at a step:
Other members. Genes: ENSACOG00000012699.1 (A0A8B9G5F0)
